Organism: Cytobacillus praedii. Proteins placed by automatic annotation (unreviewed entries).

Sub-pathway: acetyl-CoA from acetate
Step 1 of 2: acetate kinase (EC 2.7.2.1). Genes: ackA (E0Y62_09425, A0A4R1B2B6)
  acetate + ATP = acetyl phosphate + ADP [RHEA:11352]

Pathway: acetyl-CoA biosynthesis (metabolic intermediate biosynthesis) in Cytobacillus praedii.
